Organism: Brassica oleracea
Source: PlantRegMap (part 2 of 2)

Genes with the motif in their promoter, continued:
LOC106294039, LOC106318652, LOC106309998, LOC106292894, LOC106323888, LOC106315303, LOC106329883, LOC106341050, LOC106323509, LOC106317321, LOC106321823, LOC106331965, LOC106330513, LOC106317354, LOC106327957, LOC106339860, LOC106323215, LOC106302519, LOC106315151, LOC106330964, LOC106318894, LOC106339701, LOC106342982, LOC106327374, LOC106318383,
LOC106299218, LOC106328812, LOC106296622, LOC106329756, LOC106337454, LOC106326615, LOC106321929, LOC106305359, LOC106333500, LOC106319784, LOC106306441, LOC106294973, LOC106321816, LOC106305726, LOC106305090, LOC106316782, LOC106309702, LOC106317991, LOC106310069, LOC106329582, LOC106344924, LOC106320783, LOC106311987, LOC106332875, LOC106301706,
LOC106307571, LOC106310453, LOC106307331, LOC106338563, LOC106340438, LOC106335067, LOC106323863, LOC106308232, LOC106294026, LOC106308145, LOC106309476, LOC106316741, LOC106314073, LOC106340784, LOC106341771, LOC106325622, LOC106296202, LOC106330337, LOC106293846, LOC106340984, LOC106338311, LOC106333659, LOC106303278, LOC106299787, LOC106309079,
LOC106320719, LOC106302217, LOC106299021, LOC106325121, LOC106302487, LOC106293884, LOC106336806, LOC106293517, LOC106311354, LOC106305629, LOC106311255, LOC106332106, LOC106344533, LOC106301620, LOC106294923, LOC106320348, LOC106304357, LOC106312704, LOC106318247, LOC106332905, LOC106302665, LOC106312204, LOC106307721, LOC106300309, LOC106302345,
LOC106326996, LOC106321048, LOC106303342, LOC106317661, LOC106317696, LOC106311831, LOC106302680, LOC106343599, LOC106295307, LOC106342927, LOC106326200, LOC106294776, LOC106341319, LOC106311475, LOC106325926, LOC106306831, LOC106342767, LOC106313824, LOC106326883, LOC106325989, LOC106344907, LOC106343602, LOC106311627, LOC106292294, LOC106308527,
LOC106308663, LOC106329071, LOC106311415, LOC106323564, LOC106298667, LOC106310864, LOC106293137, LOC106337094, LOC106308761, LOC106328402, LOC106326638, LOC106326713, LOC106315150, LOC106334710, LOC106332365, LOC106338733, LOC106310309, LOC106314348, LOC106323948, LOC106342624, LOC106304938, LOC106310476, LOC106332492, LOC106313360, LOC106307735,
LOC106309557, LOC106316440, LOC106296596, LOC106295112, LOC106312649, LOC106320422, LOC106320344, LOC106297459, LOC106325512, LOC106330283, LOC106332717, LOC106301609, LOC106310592, LOC106313034, LOC106300844, LOC106305213, LOC106327611, LOC106329032, LOC106333371, LOC106319029, LOC106317202, LOC106319631, LOC106337794, LOC106317637, LOC106317137,
LOC106338548, LOC106307369, LOC106341262, LOC106323079, LOC106336266, LOC106296216, LOC106312810, LOC106309234, LOC106294107, LOC106334091, LOC106344553, LOC106310514, LOC106314842, LOC106302543, LOC106299750, LOC106326042, LOC106302954, LOC106336811, LOC106309398, LOC106296245, LOC106320339, LOC106330272, LOC106308893, LOC106318860, LOC106340846,
LOC106334391, LOC106341113, LOC106297528, LOC106317347, LOC106307074, LOC106329931, LOC106341387, LOC106322974, LOC106338083, LOC106304660, LOC106330400, LOC106304111, LOC106315712, LOC106333237, LOC106315784, LOC106309431, LOC106309031, LOC106309350, LOC106335970, LOC106304063, LOC106302808, LOC106310250, LOC106323562, LOC106319098, LOC106322686,
LOC106317383, LOC106326273, LOC106313094, TRNAD-GUC, LOC106294493, LOC106299092, LOC106314163, LOC106340741, LOC106312600, LOC106318662, LOC106313273, LOC106341942, LOC106313957, LOC106328605, LOC106342912, LOC106321609, LOC106323121, LOC106307358, LOC106335706, LOC106337225, LOC106314993, LOC106342158, LOC106325175, LOC106309583, LOC106307786,
LOC106314688, LOC106332451, LOC106334096, LOC106314167, LOC106316730, LOC106309119, LOC106307887, LOC106310890, LOC106303281, LOC106314328, LOC106335258, LOC106304047, LOC106334472, LOC106325127, LOC106324151, LOC106313378, LOC106318937, LOC106311591, LOC106330984, LOC106322758, LOC106292361, LOC106328077, LOC106309049, LOC106297602, LOC106308950,
LOC106345050, LOC106308974, LOC106329199, TRNAA-AGC, LOC106308120, LOC106311944, LOC106318436, LOC106294565, LOC106296103, LOC106324718, LOC106302374, LOC106345100, LOC106328982, TRNAE-CUC, LOC106304344, LOC106328386, LOC106295510, LOC106311887, LOC106303653, LOC106294104, LOC106314549, TRNAG-UCC, LOC106295284, LOC106331461, TRNAV-AAC,
LOC106332728, LOC106301573, LOC106344801, LOC106322378, LOC106302239, LOC106330437, LOC106311687, LOC106318772, LOC106334041, LOC106333347, LOC106337750, LOC106310939, LOC106330492, LOC106343108, LOC106344633, LOC106324446, LOC106340795, LOC106324196, LOC106334561, LOC106307405, LOC106326210, LOC106323857, LOC106330975, LOC106303373, LOC106331901,
LOC106296360, LOC106315488, LOC106309619, LOC106294890, LOC106331053, LOC106336002, LOC106319350, LOC106311452, LOC106328268, LOC106326963, LOC106339725, LOC106323750, LOC106299906, LOC106301790, LOC106340178, LOC106294301, LOC106315423, LOC106330838, LOC106344100, LOC106340281, LOC106337407, LOC106323283, LOC106300459, LOC106294076, LOC106294267,
LOC106328811, LOC106314776, LOC106312427, LOC106344222, LOC106301791, LOC106295419, LOC106306477, LOC106335626, LOC106303021, LOC106315247, LOC106304538, LOC106299908, LOC106316470, LOC106323800, LOC106314439, LOC106304087, LOC106339864, LOC106301237, LOC106309782, LOC106292217, LOC106323809, LOC106337845, LOC106295999, LOC106314070, LOC106345084,
LOC106323843, LOC106292853, LOC106329892, LOC106323697, LOC106337448, LOC106338766, LOC106317615, LOC106330083, LOC106320870, LOC106340479, LOC106325691, LOC106312081, LOC106294844, LOC106322186, LOC106292479, LOC106311489, LOC106344684, LOC106310090, LOC106304036, LOC106307616, LOC106296616, LOC106299820, LOC106337504, LOC106338826, LOC106315280,
LOC106330714, LOC106300949, LOC106295935, LOC106296430, LOC106323753, LOC106328053, LOC106308570, LOC106292320, LOC106338340, LOC106317941, LOC106329169, LOC106293625, LOC106297576, LOC106333857, LOC106330074, LOC106300836, LOC106323841, LOC106318522, LOC106302143, LOC106320981, LOC106324175, LOC106293565, LOC106309584, LOC106329828, LOC106310063,
LOC106312813, LOC106319303, LOC106337151, LOC106334087, LOC106306166, LOC106294695, LOC106337506, LOC106309640, LOC106339542, LOC106343012, LOC106325032, LOC106330067, LOC106324046, LOC106329095, LOC106329768, LOC106302957, LOC106310275, LOC106334518, LOC106331862, LOC106296582, LOC106292577, LOC106324647, LOC106333891, LOC106309987, LOC106314519,
LOC106326970, LOC106323263, LOC106319913, LOC106344007, LOC106317416, LOC106341307, LOC106306474, LOC106340332, LOC106315214, LOC106332658, LOC106319582, LOC106325600, LOC106305924, LOC106311629, LOC106303641, LOC106294072, LOC106333578, LOC106303928, LOC106317689, LOC106340167, LOC106301240, LOC106333747, LOC106318414, LOC106342444, LOC106343359,
LOC106329843, LOC106300046, LOC106313050, LOC106330247, LOC106318708, LOC106294135, LOC106338684, LOC106302995, LOC106304826, LOC106317944, LOC106306286, LOC106315709, LOC106319347, LOC106335565, LOC106311436, LOC106316028, LOC106318030, LOC106305125, LOC106294202, LOC106298481, LOC106297652, LOC106292235, LOC106326712, LOC106339553, LOC106297903,
LOC106311681, LOC106306430, LOC106315546, LOC106333779, LOC106303040, LOC106334465, LOC106311841, LOC106341988, LOC106300091, LOC106308180, LOC106323164, LOC106306143, LOC106330899, TRNAW-CCA, LOC106338520, LOC106334493, LOC106303967, LOC106327441, LOC106318569, LOC106339108, LOC106318437, LOC106331002, LOC106305846, LOC106331324, LOC106312414,
LOC106293998, LOC106336734, LOC106297274, LOC106300466, LOC106343909, LOC106300810, LOC106326448, LOC106311097, LOC106338890, LOC106307633, LOC106341999, LOC106332076, LOC106327901, LOC106296700, LOC106324384, LOC106319609, LOC106343679, LOC106339667, LOC106317829, LOC106336389, LOC106324551, LOC106324729, LOC106308449, LOC106293333, LOC106304792,
LOC106329444, LOC106307726, LOC106298257, LOC106302934, LOC106322692, LOC106325621, LOC106300846, LOC106328030, LOC106306779, LOC106314216, LOC106329503, LOC106311560, LOC106316492, LOC106292173, LOC106309055, LOC106303654, LOC106294660, LOC106315299, LOC106336036, LOC106306110, LOC106336383, LOC106344707, LOC106330762, LOC106304707, LOC106336577,
LOC106341800, LOC106309729, LOC106319506, LOC106301661, LOC106316880, LOC106306576, LOC106296995, LOC106324189, LOC106342062, LOC106340262, LOC106317640, LOC106303952, LOC106332189, LOC106313612, LOC106321064, LOC106305391, LOC106337931, LOC106318690, LOC106341748, LOC106332397, LOC106344911, LOC106300245, LOC106296102, LOC106295200, LOC106323276,
LOC106315368, LOC106340890, LOC106309274, LOC106310990, LOC106304081, LOC106327201, LOC106343568, LOC106333576, LOC106330220, LOC106296500, LOC106301553, LOC106297985, LOC106321628, LOC106339568, LOC106307876, LOC106312992, LOC106303036, LOC106340448, LOC106344980, LOC106320034, LOC106294664, LOC106304330, LOC106300266, LOC106299700, LOC106339998,
LOC106316735, LOC106339593, LOC106297673, LOC106307274, LOC106301180, LOC106298850, LOC106298591, LOC106315073, LOC106344942, LOC106339082, LOC106339632, LOC106341133, TRNAG-GCC, LOC106298339, LOC106316945, LOC106327370, LOC106297716, LOC106333227, LOC106297701, LOC106323801, LOC106308213, LOC106310700, LOC106342336, LOC106301036, LOC106339192,
LOC106336654, LOC106337623, LOC106315351, LOC106314327, LOC106335566, LOC106337106, LOC106308940, LOC106300754, LOC106302749, LOC106325005, LOC106334591, LOC106338720, LOC106292903, LOC106315613, LOC106339509, LOC106326515, LOC106331282, LOC106336733, LOC106327766, LOC106307347, LOC106326781, LOC106323264, LOC106309227, LOC106327221, LOC106343897,
LOC106298343, LOC106323049, LOC106312152, LOC106295504, LOC106333151, LOC106309441, LOC106308357, LOC106317303, LOC106305902, LOC106310675, LOC106326368, LOC106331308, LOC106308090, LOC106297135, LOC106333119, LOC106297949, LOC106314077, LOC106344822, LOC106301819, LOC106329865, LOC106304251, LOC106304747, LOC106335389, LOC106343494, LOC106343583,
LOC106320849, LOC106317989, LOC106323159, LOC106313300, LOC106299877, LOC106338655, LOC106344206, LOC106316612, LOC106306455, LOC106310630, LOC106337855, LOC106318832, LOC106336991, LOC106337497, LOC106336058, LOC106329893, LOC106331201, LOC106292604, LOC106332530, LOC106337273, LOC106319276, LOC106325851, LOC106292246, LOC106294582, LOC106308772,
LOC106311773, LOC106319650, LOC106333447, TRNAY-GUA, LOC106337131, LOC106307490, LOC106338833, LOC106311368, LOC106338052, LOC106330234, LOC106331062, LOC106301535, LOC106294336, LOC106297523, LOC106344922, LOC106330219, LOC106302329, LOC106318049, LOC106334505, LOC106329856, LOC106325569, LOC106323749, LOC106334076, LOC106311918, LOC106334216,
LOC106310943, LOC106309089, LOC106325805, LOC106332549, LOC106294750, LOC106294381, LOC106300036, LOC106305260, LOC106338211, LOC106342149, LOC106294040, LOC106338780, LOC106313754, LOC106293021, LOC106299358, LOC106333612, LOC106343870, LOC106334268, LOC106328808, LOC106319468, LOC106320143, LOC106304395, LOC106303462, LOC106329158, LOC106295295,
LOC106311906, LOC106339989, LOC106328927, LOC106315897, LOC106301868, LOC106309625, LOC106333327, LOC106304032, LOC106326135, LOC106301019, LOC106345012, LOC106334480, LOC106322801, LOC106306964, LOC106307871, LOC106325865, LOC106298069, LOC106323618, LOC106344921, LOC106315517, LOC106329280, LOC106317904, LOC106331667, LOC106318932, LOC106328940,
LOC106302591, LOC106296417, LOC106331152, LOC106340018, LOC106324665, LOC106323214, LOC106342161, LOC106326161, LOC106304148, LOC106336375, LOC106344814, LOC106307555, LOC106333406, LOC106293583, LOC106325561, LOC106313315, LOC106343161, LOC106331656, LOC106333003, LOC106323959, LOC106328130, LOC106311166, LOC106311407, LOC106324253, LOC106315370,
LOC106330195, LOC106313570, LOC106309653, LOC106304158, LOC106338210, LOC106305510, LOC106304700, LOC106318680, LOC106320487, LOC106326739, LOC106340693, LOC106336553, LOC106311723, LOC106344355, LOC106300079, LOC106297658, LOC106323387, LOC106341625, LOC106331819, LOC106327849, LOC106311384, LOC106307768, LOC106328191, LOC106332749, LOC106318983,
LOC106296777, LOC106293700, LOC106334659, LOC106312423, LOC106311491, LOC106329697, LOC106335493, LOC106295522, LOC106315143, LOC106319836, LOC106342284, LOC106292286, LOC106297140, LOC106335951, LOC106303080, LOC106332115, LOC106299125, LOC106319993, LOC106343504, LOC106298140, LOC106330023, LOC106301836, LOC106337283, LOC106311467, LOC106336713,
LOC106331341, LOC106318508, LOC106304387, LOC106328929, LOC106310213, LOC106334784, LOC106314552, LOC106292776, LOC106294352, LOC106331331, LOC106296972, LOC106333023, LOC106302741, LOC106341832, LOC106318767, LOC106325208, LOC106307731, LOC106341197, LOC106309160, LOC106323823, LOC106302037, LOC106323411, LOC106298200, LOC106314529, LOC106328889,
LOC106344314, LOC106338834, LOC106344989, LOC106301584, LOC106330470, LOC106341655, LOC106339261, LOC106309235, LOC106308163, LOC106317388, LOC106309513, LOC106331956, LOC106299068, LOC106321641, LOC106333459, LOC106309810, LOC106318891, LOC106321968, LOC106321187, LOC106293812, LOC106332908, LOC106293591, LOC106309130, LOC106292490, LOC106302710,
LOC106318843, LOC106333112, LOC106323806, LOC106293216, LOC106329137, LOC106324307, LOC106325915, LOC106319510, LOC106312628, LOC106318791, LOC106315311, LOC106340354, LOC106303915, LOC106331310, LOC106313651, LOC106304051, LOC106298726, LOC106333783, LOC106319084, LOC106298005, LOC106328385, LOC106344837, LOC106336760, LOC106315503, LOC106296276,
LOC106337015, LOC106316500, LOC106300486, LOC106301023, LOC106329333, LOC106317865, LOC106315816, LOC106317596, LOC106300168, LOC106308567, LOC106296197, LOC106313628, LOC106314575, LOC106331210, LOC106322488, LOC106312844, LOC106295596, TRNAS-GCU, LOC106293189, LOC106313147, LOC106304961, LOC106293859, LOC106335021, LOC106323897, LOC106316437,
LOC106298166, LOC106332107, LOC106300540, LOC106320960, LOC106311511, LOC106326572, LOC106313701, LOC106312341, LOC106324059, LOC106293741, LOC106320978, LOC106310544, LOC106308179, LOC106315177, LOC106341149, TRNAG-CCC, LOC106316243, LOC106305990, LOC106340849, LOC106329376, LOC106315959, LOC106335855, LOC106332883, LOC106297879, LOC106297407,
LOC106323542, LOC106343811, LOC106330229, LOC106331046, LOC106302048, LOC106329473, LOC106296969, LOC106341246, LOC106343862, LOC106300582, LOC106294953, LOC106301543, LOC106302613, LOC106323474, LOC106336705, LOC106314819, LOC106307865, LOC106301171, LOC106330665, LOC106318771, LOC106326128, LOC106296383, LOC106294440, LOC106323741, LOC106330431,
LOC106293867, LOC106324525, LOC106304493, LOC106297722, LOC106304054, LOC106311963, LOC106323223, LOC106306130, LOC106343987, LOC106317741, LOC106326430, LOC106342749, LOC106303213, LOC106341503, LOC106303525, LOC106326838, LOC106330175, LOC106342272, LOC106299946, LOC106329039, LOC106327197, LOC106324019, LOC106307006, LOC106329064, LOC106314895,
LOC106322789, LOC106340327, LOC106296593, LOC106328965, LOC106318586, LOC106340842, LOC106323617, LOC106318029, LOC106332857, LOC106294716, LOC106327769, LOC106322410, LOC106298433, LOC106306644, LOC106323210, LOC106337621, LOC106317462, LOC106335830, LOC106323242, LOC106295454, LOC106324248, LOC106295316, LOC106302411, LOC106303439, LOC106300208,
LOC106343995, LOC106338403, LOC106296516, LOC106338448, LOC106338030, LOC106326835, LOC106304636, LOC106315487, LOC106328406, LOC106312483, LOC106334805, LOC106302546, LOC106292398, LOC106297611, LOC106312189, LOC106336174, LOC106309192, LOC106296012, LOC106297533, LOC106338580, LOC106303194, LOC106344586, LOC106327394, LOC106337634, LOC106298408,
LOC106315687, LOC106292341, LOC106310431, LOC106305800, LOC106298212, LOC106297355, LOC106314585, LOC106332268, LOC106315032, LOC106324015, LOC106340995, LOC106316482, LOC106296870, LOC106341304, LOC106292676, LOC106330752, LOC106334996, LOC106326741, LOC106336274, LOC106310958, LOC106338239, LOC106328416, LOC106343860, LOC106340141, LOC106330209,
LOC106339672, LOC106317380, LOC106329943, LOC106297677, LOC106297864, LOC106332512, LOC106335495, LOC106320420, LOC106303481, LOC106337614, LOC106307192, LOC106332380, LOC106314727, LOC106307634, LOC106335912, LOC106317633, LOC106324557, LOC106306649, LOC106330100, LOC106338303, LOC106335634, LOC106312420, LOC106331489, LOC106312213, LOC106335187,
LOC106295339, LOC106337601, LOC106300693, LOC106341280, LOC106330320, LOC106295731, LOC106327062, LOC106311988, LOC106335052, LOC106305832, LOC106326051, LOC106313715, LOC106320131, LOC106320458, LOC106332947, LOC106324894, LOC106330397, LOC106301249, LOC106323945, LOC106295177, LOC106315798, LOC106308806, LOC106324824, LOC106341819, LOC106304485,
LOC106302804, LOC106307363, LOC106314860, LOC106303142, LOC106301077, LOC106335837, LOC106324064, LOC106299574, LOC106315489, LOC106320566, LOC106316139, LOC106309067, LOC106326507, LOC106310510, LOC106322505, LOC106300396, LOC106294417, LOC106320384, LOC106294115, LOC106300545, LOC106311205, LOC106313478, LOC106338679, LOC106298136, LOC106321130,
LOC106341355, LOC106336628, LOC106323224, LOC106330181, LOC106312602, LOC106302975, LOC106332050, LOC106324869, LOC106316044, LOC106318378, LOC106344761, LOC106307841, LOC106315877, LOC106306726, LOC106310360, LOC106324316, LOC106336148, LOC106344458, LOC106327603, LOC106343606, LOC106335519, LOC106313995, LOC106295005, LOC106321636, LOC106295052,
LOC106312059, LOC106310983, LOC106303106, LOC106331646, LOC106300065, LOC106314877, LOC106339422, LOC106339786, LOC106307324, LOC106299754, LOC106326869, LOC106294305, LOC106325097, TRNAV-CAC, LOC106298185, LOC106325686, LOC106313733, LOC106304726, LOC106338132, LOC106296288, LOC106304066, LOC106317763, LOC106322793, LOC106303828, LOC106293453,
LOC106319438, LOC106344077, LOC106293976, LOC106331603, LOC106312571, LOC106335787, LOC106325448, LOC106341713, LOC106316036, LOC106332253, LOC106317486, LOC106322680, LOC106295381, LOC106328331, LOC106324513, LOC106292299, LOC106335248, LOC106330159, LOC106294322, LOC106297412, LOC106298287, LOC106345021, LOC106314896, LOC106315166, LOC106295225,
LOC106336709, LOC106338753, LOC106295531, LOC106324272, LOC106322762, LOC106294976, LOC106308358, LOC106308579, LOC106317830, LOC106340572, LOC106315801, LOC106328900, LOC106310007, LOC106316057, LOC106325946, LOC106311323, LOC106341508, LOC106329586, LOC106300965, LOC106334388, LOC106293660, LOC106336814, LOC106327163, LOC106318328, LOC106312890,
LOC106296205, LOC106302007, LOC106307714, LOC106311217, LOC106319721, LOC106337768, LOC106309438, LOC106334634, LOC106333790, LOC106305200, LOC106326968, LOC106313819, LOC106316456, LOC106328692, LOC106343480, LOC106324375, LOC106340934, LOC106297508, LOC106315416, LOC106316654, LOC106330020, LOC106304001, LOC106325928, LOC106338785, LOC106328482,
LOC106327194, LOC106324932, LOC106319921, LOC106324950, TRNAK-UUU, TRNAN-GUU, LOC106307017, LOC106338452, LOC106301840, LOC106340285, LOC106334616, LOC106322726, LOC106294629, LOC106324038, LOC106336989, LOC106327138, LOC106341364, LOC106308081, LOC106337215, LOC106325857, LOC106302483, LOC106297488, LOC106335648, LOC106338666, LOC106303317,
LOC106295159, LOC106342409, LOC106331271, LOC106315552, LOC106322919, LOC106314952, LOC106342471, LOC106301199, LOC106300889, LOC106308077, LOC106336079, LOC106342802, LOC106307530, LOC106293657, LOC106330348, LOC106309494, LOC106329624, LOC106332898, LOC106292733, LOC106341879, LOC106330957, LOC106334396, LOC106317253, LOC106301561, LOC106298755,
LOC106316664, LOC106342956, LOC106302424, LOC106301922, LOC106294371, LOC106320664, LOC106298332, LOC106342499, LOC106308540, LOC106294605, LOC106310649, LOC106305091, LOC106304582, LOC106320430, LOC106326071, LOC106342894, LOC106297494, LOC106311406, LOC106317513, LOC106311746, LOC106300946, LOC106342304, LOC106318691, LOC106344986, LOC106318885,
LOC106306191, LOC106332036, LOC106296184, LOC106343540, LOC106324908, LOC106321732, LOC106331671, LOC106334150, LOC106311792, LOC106338184, LOC106305043, LOC106321298, LOC106298564, LOC106301653, LOC106308130, LOC106300210, LOC106343625, LOC106304721, LOC106335040, LOC106311567, LOC106306761, LOC106297453, LOC106319044, LOC106329190, LOC106301644,
LOC106311252, LOC106324146, TRNAT-UGU, LOC106332767, LOC106331507, LOC106305525, LOC106319542, LOC106311372, LOC106330946, LOC106302888, LOC106342570, LOC106338711, LOC106294916, LOC106294913, LOC106333222, LOC106343660, LOC106328676, LOC106339275, LOC106339170, LOC106343483, LOC106333829, LOC106314220, LOC106296037, LOC106322815, LOC106330135,
LOC106322526, LOC106304739, LOC106330619, LOC106339151, LOC106301276, LOC106341664, LOC106300533, LOC106295387, LOC106331508, LOC106328942, LOC106316636, LOC106325833, LOC106297069, LOC106293426, LOC106306128, LOC106317710, LOC106303207, LOC106310897, LOC106302819, LOC106330298, LOC106324183, LOC106306318, LOC106330028, LOC106332830, LOC106328667,
LOC106343990, LOC106335117, LOC106333969, LOC106316065, LOC106297639, LOC106329304, LOC106318190, LOC106312582, LOC106324885, LOC106314237, LOC106334015, LOC106338075, LOC106293125, LOC106343542, LOC106335385, LOC106341958, LOC106313970, LOC106307718, LOC106325315, LOC106321511, LOC106335751, LOC106321025, LOC106310722, LOC106341719, LOC106336710,
LOC106339392, LOC106313409, LOC106335581, LOC106334950, LOC106311087, LOC106320303, LOC106302953, LOC106321205, LOC106306861, LOC106299279, LOC106338183, LOC106324496, LOC106330233, LOC106297512, LOC106329999, LOC106309084, LOC106344307, LOC106305543, LOC106338529, LOC106335423, LOC106323613, LOC106312318, LOC106323545, LOC106331184, LOC106311412

Regulon: LOC106343888 targets
